Vesicle trafficking > post-Golgi trafficking > clathrin coated vesicle (CCV) machinery > clathrin triskelion structure
Prasinoderma coloniale, MapMan bin assignment (PLAZA 5.0)

Identifier: 22.3.1.1
Parent bin: Vesicle trafficking > post-Golgi trafficking > clathrin coated vesicle (CCV) machinery
Child terms with annotated genes: Vesicle trafficking > post-Golgi trafficking > clathrin coated vesicle (CCV) machinery > clathrin triskelion structure > heavy chain (1)

Vesicle trafficking > post-Golgi trafficking > clathrin coated vesicle (CCV) machinery > clathrin triskelion structure > heavy chain (1):
PRCOL_00002182
